Organism: Aquilegia oxysepala
Source: MapMan bin assignment (PLAZA 5.0)

Carotenes (12):
Aqoxy2G00644, Aqoxy2G04062, Aqoxy2G01061, Aqoxy1G01565, Aqoxy3G00013, Aqoxy1G01566, Aqoxy1G00427, Aqoxy2G03380, Aqoxy2G00329, Aqoxy7G00909, Aqoxy7G01155, Aqoxy3G02075

Xanthophylls (9):
Aqoxy1G01043, Aqoxy2G00588, Aqoxy2G03809, Aqoxy2G03898, Aqoxy3G00271, Aqoxy5G01226, Aqoxy5G03171, Aqoxy7G00238, Aqoxy7G00239

Apocarotenoids (3):
Aqoxy2G00193, Aqoxy3G02731, Aqoxy3G02732

MapMan bin: Secondary metabolism > terpenoids > carotenoid biosynthesis
Identifier: 9.1.6
Parent bin: Secondary metabolism > terpenoids
Child terms with annotated genes: Secondary metabolism > terpenoids > carotenoid biosynthesis > carotenes (12); Secondary metabolism > terpenoids > carotenoid biosynthesis > xanthophylls (9); Secondary metabolism > terpenoids > carotenoid biosynthesis > apocarotenoids (3)
